Fatty acids biosynthesis in Limnochorda pilosa HC45

Genome GCF_001544015.1 (Other_Bacillota); 14 of 15 orthologous groups present.

- AccA, Acetyl-CoA carboxylase alpha subunit (COG0825; EC 6.4.1.2): LIP_RS06670 (WP_068135940.1, 364 aa)
  hydrogencarbonate + acetyl-CoA + ATP = malonyl-CoA + ADP + phosphate + H(+)
- AccB, Biotin carboxyl carrier protein (COG0511): LIP_RS12160 (WP_068138766.1, 153 aa), LIP_RS15160 (WP_068140253.1, 70 aa)
- AccD, Acetyl-CoA carboxylase beta subunit (COG0777; EC 6.4.1.2): LIP_RS06665 (WP_068135938.1, 291 aa)
  hydrogencarbonate + acetyl-CoA + ATP = malonyl-CoA + ADP + phosphate + H(+)
- FabD, Malonyl CoA-acyl carrier protein transacylase (COG0331; EC 2.3.1.39): LIP_RS07480 (WP_198409771.1, 316 aa)
  holo-[ACP] + malonyl-CoA = malonyl-[ACP] + CoA
- FabH, 3-oxoacyl-[acyl-carrier-protein] synthase III (COG0332; EC 2.3.1.41;EC 2.3.1.180): LIP_RS07475 (WP_068136349.1, 330 aa)
  a fatty acyl-[ACP] + malonyl-[ACP] + H(+) = a 3-oxoacyl-[ACP] + holo-[ACP] + CO2; malonyl-[ACP] + acetyl-CoA + H(+) = 3-oxobutanoyl-[ACP] + CO2 + CoA
- FabG, 3-oxoacyl-[acyl-carrier-protein] reductase (COG1028; EC 1.1.1.100): LIP_RS01085 (WP_198409633.1, 275 aa), LIP_RS01570 (WP_068133428.1, 274 aa), LIP_RS02310 (WP_198409657.1, 272 aa), LIP_RS02390 (WP_158509533.1, 253 aa), LIP_RS02575 (WP_198409664.1, 693 aa), LIP_RS03675 (WP_068134492.1, 252 aa), LIP_RS03795 (WP_068134561.1, 257 aa), LIP_RS04035 (WP_068134685.1, 427 aa), LIP_RS04055 (WP_198409705.1, 257 aa), LIP_RS04860 (WP_158509562.1, 185 aa), LIP_RS05150 (WP_231699343.1, 255 aa), LIP_RS05655 (WP_068135461.1, 251 aa), LIP_RS06810 (WP_198409761.1, 261 aa), LIP_RS07485 (WP_068136351.1, 246 aa), LIP_RS09135 (WP_068137143.1, 452 aa), LIP_RS09225 (WP_231699414.1, 249 aa), LIP_RS09375 (WP_158509613.1, 188 aa), LIP_RS11125 (WP_068138265.1, 259 aa), LIP_RS11170 (WP_144440455.1, 258 aa), LIP_RS11465 (WP_068138446.1, 252 aa), LIP_RS13430 (WP_198409552.1, 256 aa), LIP_RS14080 (WP_158509695.1, 253 aa), LIP_RS14175 (WP_068139793.1, 261 aa)
  a (3R)-hydroxyacyl-[ACP] + NADP(+) = a 3-oxoacyl-[ACP] + NADPH + H(+)
- FabA, 3-hydroxymyristoyl/3-hydroxydecanoyl-[acyl carrier protein] dehydratase (COG0764; EC 4.2.1.59): LIP_RS05145 (WP_068135209.1, 154 aa)
  a (3R)-hydroxyacyl-[ACP] = a (2E)-enoyl-[ACP] + H2O
- FabI, Enoyl-[acyl-carrier-protein] reductase (COG0623; EC 1.3.1.9): LIP_RS03225 (WP_068134256.1, 255 aa)
  a 2,3-saturated acyl-[ACP] + NAD(+) = a (2E)-enoyl-[ACP] + NADH + H(+)
- FabB, 3-oxoacyl-[acyl-carrier-protein] synthase (COG0304; EC 2.3.1.41): LIP_RS07495 (WP_068141713.1, 418 aa), LIP_RS16080 (WP_068140691.1, 424 aa)
  a fatty acyl-[ACP] + malonyl-[ACP] + H(+) = a 3-oxoacyl-[ACP] + holo-[ACP] + CO2
- PaaJ, Acetyl-CoA acetyltransferase (COG0183; EC 2.3.1.9): LIP_RS01095 (WP_068133181.1, 387 aa), LIP_RS03860 (WP_068134590.1, 398 aa), LIP_RS08985 (WP_068137079.1, 285 aa)
  2 acetyl-CoA = acetoacetyl-CoA + CoA
- FadB, 3-hydroxyacyl-CoA dehydrogenase (COG1250; EC 1.1.1.35): LIP_RS00680 (WP_144440250.1, 285 aa), LIP_RS14730 (WP_082726402.1, 309 aa)
  a (3S)-3-hydroxyacyl-CoA + NAD(+) = a 3-oxoacyl-CoA + NADH + H(+)
- CaiD, Enoyl-CoA hydratase/carnithine racemase (COG1024; EC 4.2.1.17;EC 4.2.1.149): LIP_RS00105 (WP_082725633.1, 267 aa), LIP_RS01090 (WP_068133178.1, 269 aa), LIP_RS15180 (WP_068140264.1, 259 aa)
  (1) a 4-saturated-(3S)-3-hydroxyacyl-CoA = a (3E)-enoyl-CoA + H2O. (2) a (3S)-3-hydroxyacyl-CoA = a (2E)-enoyl-CoA + H2O; (R)-carnitinyl-CoA = crotonobetainyl-CoA + H2O
- CaiA, Acyl-CoA dehydrogenase (COG1960; EC 1.3.99.-): LIP_RS01100 (WP_068133184.1, 398 aa), LIP_RS01105 (WP_068133187.1, 403 aa), LIP_RS01125 (WP_068133197.1, 389 aa), LIP_RS02060 (WP_198409652.1, 114 aa), LIP_RS02065 (WP_068133688.1, 533 aa), LIP_RS03800 (WP_068134565.1, 404 aa), LIP_RS04900 (WP_068135093.1, 379 aa)
- AcpP, Acyl carrier protein (COG0236): LIP_RS07490 (WP_068136353.1, 79 aa)
Not found in this genome: AccC (COG0439)
